A KEGG organism pathway
Organism: Arachis hypogaea (peanut) (Eukaryotes > Plants > Eudicots > Pea family)
Derived from the reference map by orthology, which does not show that the pathway is active here.

Reaction sequence 1:
(1) Phosphoenolpyruvate => Oxaloacetate. Orthophosphate + Oxaloacetate <=> H2O + Phosphoenolpyruvate + CO2 (R00345, EC 4.1.1.31). Catalysed by phosphoenolpyruvate carboxylase: 112802704, 112771402, 112789888, 112790064, 112712697, 112750510, 112775370, 112737759, 112737922, 112703613, 112726646, 112707195.
(2) Oxaloacetate <=> (S)-Malate. (S)-Malate + NADP+ <=> Oxaloacetate + NADPH + H+ (R00343, EC 1.1.1.82). Catalysed by malate dehydrogenase (NADP+): 112711491, 112776877.
(3) (S)-Malate <=> Pyruvate + CO2. (S)-Malate + NADP+ <=> Pyruvate + CO2 + NADPH + H+ (R00216, EC 1.1.1.40). Catalysed by malate dehydrogenase (oxaloacetate-decarboxylating)(NADP+): 112805382, 112790189, 112751262, 112773049, 112775259, 112703098, 112738042, 112706333, 112764574, 112802086.
(4) Pyruvate <=> Phosphoenolpyruvate. ATP + Pyruvate + Orthophosphate <=> AMP + Phosphoenolpyruvate + Diphosphate (R00206, EC 2.7.9.1). Catalysed by pyruvate, orthophosphate dikinase: 112705061, 112705086, 112723015, 112723016.

Reaction sequence 2:
(1) Pyruvate + Thiamin diphosphate => 2-(alpha-Hydroxyethyl)thiamine diphosphate. Pyruvate + Thiamin diphosphate <=> 2-(alpha-Hydroxyethyl)thiamine diphosphate + CO2 (R00014, EC 1.2.4.1). Catalysed by pyruvate dehydrogenase E1 component subunit alpha: 112695259, 112733985, 112750108, 112791853, 112734444, 112758560, 112726596, 112801018; pyruvate dehydrogenase E1 component subunit beta: 112710629, 112714326, 112792528, 112734764, 112776472, 112797447, 112783023, 112744078.
(2) 2-(alpha-Hydroxyethyl)thiamine diphosphate + Enzyme N6-(lipoyl)lysine <=> [Dihydrolipoyllysine-residue acetyltransferase] S-acetyldihydrolipoyllysine + Thiamin diphosphate (R03270, EC 1.2.4.1). Catalysed by pyruvate dehydrogenase E1 component subunit alpha: 112695259, 112733985, 112750108, 112791853, 112734444, 112758560, 112726596, 112801018; pyruvate dehydrogenase E1 component subunit beta: 112710629, 112714326, 112792528, 112734764, 112776472, 112797447, 112783023, 112744078.
(3) [Dihydrolipoyllysine-residue acetyltransferase] S-acetyldihydrolipoyllysine <=> Acetyl-CoA + Enzyme N6-(dihydrolipoyl)lysine. Acetyl-CoA + Enzyme N6-(dihydrolipoyl)lysine <=> CoA + [Dihydrolipoyllysine-residue acetyltransferase] S-acetyldihydrolipoyllysine (R02569, EC 2.3.1.12). Catalysed by pyruvate dehydrogenase E2 component (dihydrolipoyllysine-residue acetyltransferase): 112710461, 112711538, 112712103, 112712551, 112775659, 112775662, 112775881, 112780004.
- Alternative to steps 1-3: Pyruvate => Acetyl-CoA. Pyruvate + CoA + NAD+ <=> Acetyl-CoA + CO2 + NADH + H+ (R00209, EC 1.2.1.104). Catalysed by pyruvate dehydrogenase E1 component subunit alpha: 112695259, 112733985, 112750108, 112791853, 112734444, 112758560, 112726596, 112801018; pyruvate dehydrogenase E1 component subunit beta: 112710629, 112714326, 112792528, 112734764, 112776472, 112797447, 112783023, 112744078; dihydrolipoyl dehydrogenase: 112703358, 112723153, 112723227, 112723240; pyruvate dehydrogenase E2 component (dihydrolipoyllysine-residue acetyltransferase): 112710461, 112711538, 112712103, 112712551, 112775659, 112775662, 112775881, 112780004.
(4) Enzyme N6-(dihydrolipoyl)lysine <=> Enzyme N6-(lipoyl)lysine. Enzyme N6-(dihydrolipoyl)lysine + NAD+ <=> Enzyme N6-(lipoyl)lysine + NADH + H+ (R07618, EC 1.8.1.4). Catalysed by dihydrolipoyl dehydrogenase: 112703358, 112723153, 112723227, 112723240.

Further reactions:
- Oxaloacetate <=> (S)-Malate. (S)-Malate + NAD+ <=> Oxaloacetate + NADH + H+ (R00342, EC 1.1.1.37). Catalysed by malate dehydrogenase: 112711210, 112711212, 112735613, 112776382, 112776383, 112726743; malate dehydrogenase: 112728667, 112710233, 112748103, 112790043, 112791339, 112718423, 112737907, 112722502, 112800443.
- Phosphoenolpyruvate => Pyruvate. ATP + Pyruvate <=> ADP + Phosphoenolpyruvate (R00200, EC 2.7.1.40). Catalysed by pyruvate kinase: 112802947, 112728884, 112729011, 112747988, 112789640, 112711157, 112711539, 112711585, 112749929, 112696606, 112751461, 112751883, 112775412, 112754338, 112776029, 112796637, 112777374, 112758846, 112759042, 112761457, 112800416, 112741923, 112801207, 112727515, 112801888.
- Acetyl phosphate => Acetate. Acetyl phosphate + H2O <=> Acetate + Orthophosphate (R00317, EC 3.6.1.7). Catalysed by acylphosphatase: 112728953, 112760250.
- Acetate <=> Acetyl adenylate. ATP + Acetate <=> Diphosphate + Acetyl adenylate (R00316, EC 6.2.1.1). Catalysed by acetyl-CoA synthetase: 112697041, 112754928; acetate/butyrate---CoA ligase: 112703390, 112723147.
- Acetyl adenylate <=> Acetyl-CoA. Acetyl adenylate + CoA <=> AMP + Acetyl-CoA (R00236, EC 6.2.1.1). Catalysed by acetyl-CoA synthetase: 112697041, 112754928; acetate/butyrate---CoA ligase: 112703390, 112723147.
- Acetyl-CoA => Acetoacetyl-CoA. 2 Acetyl-CoA <=> CoA + Acetoacetyl-CoA (R00238, EC 2.3.1.9). Catalysed by acetyl-CoA C-acetyltransferase: 112732345, 112750545, 112722800, 112706491, 112764736, 112764757.
- Acetyl-CoA => (S)-Malate. (S)-Malate + CoA <=> Acetyl-CoA + H2O + Glyoxylate (R00472, EC 2.3.3.9). Catalysed by malate synthase: 112804858, 112804894, 114927283, 112715245, 112722218.
- (S)-Malate <=> Pyruvate. (S)-Malate + NAD+ <=> Pyruvate + CO2 + NADH + H+ (R00214, EC 1.1.1.38, 1.1.1.39). Catalysed by malate dehydrogenase (oxaloacetate-decarboxylating): 112701303; malate dehydrogenase (decarboxylating): 112730723, 112775467, 112736379, 112797403, 112702894, 112726786, 112744045.
- Acetyl-CoA => Malonyl-CoA. ATP + Acetyl-CoA + HCO3- <=> ADP + Orthophosphate + Malonyl-CoA (R00742, EC 6.4.1.2). Catalysed by acetyl-CoA carboxylase, biotin carboxylase subunit: 112732381, 112790756, 112751357, 112802000, 112802003; acetyl-CoA carboxylase carboxyl transferase subunit alpha: 112796965, 112797431, 112743586, 112744068; acetyl-CoA carboxylase carboxyl transferase subunit beta: 112708913, 112805994, accD (36489168), 112699532, 112735409, 112757919, 112782468, 114927263; acetyl-CoA carboxylase biotin carboxyl carrier protein: 112716481, 112776864, 112797580, 112797848, 112783193, 112744272, 112744550; acetyl-CoA carboxylase / biotin carboxylase 1: 112706148, 112764263.
- Acetyl-CoA => alpha-Isopropylmalate. alpha-Isopropylmalate + CoA <=> Acetyl-CoA + 3-Methyl-2-oxobutanoic acid + H2O (R01213, EC 2.3.3.13). Catalysed by 2-isopropylmalate synthase: 112789690, 112712371, 112775296, 112727533, 112727743, 112727745.
- (R)-Lactate => Pyruvate. (R)-Lactate + 2 Ferricytochrome c <=> Pyruvate + 2 Ferrocytochrome c + 2 H+ (R00197, EC 1.1.2.4). Catalysed by D-lactate dehydrogenase (cytochrome): 112695917, 112755950.
- Oxaloacetate <=> Phosphoenolpyruvate. ATP + Oxaloacetate <=> ADP + Phosphoenolpyruvate + CO2 (R00341, EC 4.1.1.49). Catalysed by phosphoenolpyruvate carboxykinase (ATP): 112747386, 112799999, 112706288, 112765975.
- Phosphoenolpyruvate => Pyruvate. Nucleoside triphosphate + Pyruvate <=> NDP + Phosphoenolpyruvate (R02320, EC 2.7.1.40). Catalysed by pyruvate kinase: 112802947, 112728884, 112729011, 112747988, 112789640, 112711157, 112711539, 112711585, 112749929, 112696606, 112751461, 112751883, 112775412, 112754338, 112776029, 112796637, 112777374, 112758846, 112759042, 112761457, 112800416, 112741923, 112801207, 112727515, 112801888.
- (S)-Malate <=> Fumarate. (S)-Malate <=> Fumarate + H2O (R01082, EC 4.2.1.2). Catalysed by fumarate hydratase, class II: 112720576, 112800903.
- (S)-Lactate <=> Pyruvate. (S)-Lactate + NAD+ <=> Pyruvate + NADH + H+ (R00703, EC 1.1.1.27). Catalysed by L-lactate dehydrogenase: 112802888, 112749602, 112720825, 112801526.
- Ethanol <=> Acetaldehyde. Ethanol + NADP+ <=> Acetaldehyde + NADPH + H+ (R00746, EC 1.1.1.2). Catalysed by alcohol dehydrogenase (NADP+): 112748273, 112748305, 112748321, 112748327, 112748336, 112697292, 112755192, 112796908, 112796910, 112743521, 112743522, 112743524, 112727795, 112727799, 112727801, 112727802.
- Acetaldehyde <=> Acetate. Acetaldehyde + NAD+ + H2O <=> Acetate + NADH + H+ (R00710, EC 1.2.1.3). Catalysed by aldehyde dehydrogenase (NAD+): 112788835, 112802492, 112770600, 112789616, 112733037, 112748899, 112695582, 112733931, 112791071, 112750770, 112791810, 112773076, 112773183, 112717712, 112736727, 112720319, 112722365, 112705758, 112706053, 112706654, 112764215, 112765057, 112707970; aldehyde dehydrogenase family 7 member A1: 112790524, 112738351.
- Ethanol <=> Acetaldehyde. Ethanol + NAD+ <=> Acetaldehyde + NADH + H+ (R00754, EC 1.1.1.1). Catalysed by alcohol dehydrogenase: 112709106, 112709261, 112751563, 112797019, 112743638, 112801808; S-(hydroxymethyl)glutathione dehydrogenase / alcohol dehydrogenase: 112766771, 112767018, 112770509, 112789111, 112789336, 112789337, 112789338, 112789339, 112695146, 112702177, 112702179, 112736966, 112737263, 112737264, 112737265, 112737266, 112737267, 112777423, 112778727, 112797281, 112741294, 112758806, 112762672, 112706196, 112727170, 112743075; alcohol dehydrogenase class-P: 112709261, 112751563, 112797019, 112743638, 112801808, 112747626, 112747679, 112771857, 112715899, 112705978, 112783174, 112783574, 112706561, 112764072, 112784122, 112727735, 112727737.
- (R)-S-Lactoylglutathione => (R)-Lactate. (R)-S-Lactoylglutathione + H2O <=> Glutathione + (R)-Lactate (R01736, EC 3.1.2.6). Catalysed by hydroxyacylglutathione hydrolase: 112771322, 114927375, 112715748, 112736796, 112706593, 112784114.
- Methylglyoxal => (R)-Lactate. (R)-Lactate <=> Methylglyoxal + H2O (R09796, EC 4.2.1.130). Catalysed by D-lactate dehydratase: 112767026, 112733795, 112791698, 112721297.
- (R)-S-Lactoylglutathione <=> Methylglyoxal. (R)-S-Lactoylglutathione <=> Glutathione + Methylglyoxal (R02530, EC 4.4.1.5). Catalysed by lactoylglutathione lyase: 112785503, 112786277, 112729036, 112790211, 112751239, 112716128, 112795921, 112736451, 112738072, 112705844, 112722894, 112741224, 112802109.

Compounds on the reference map, across all species:
Pyruvate; Acetyl-CoA; Acetate; Oxaloacetate; Succinate; Formate; Thiamin diphosphate; Phosphoenolpyruvate; Malonyl-CoA; Acetaldehyde; Fumarate; (S)-Malate; (S)-Lactate; Acetyl phosphate; (R)-Lactate; Acetoacetyl-CoA; (S)-Lactaldehyde; Ethanol; Methylglyoxal; (R)-Lactaldehyde; (R)-2-Hydroxybutane-1,2,4-tricarboxylate; (R)-2-Ethylmalate; alpha-Isopropylmalate; Acetylenedicarboxylate; (R)-S-Lactoylglutathione; 2-Hydroxyethylenedicarboxylate; 2-(alpha-Hydroxyethyl)thiamine diphosphate; Acetyl adenylate; 2-Propylmalate; Enzyme N6-(lipoyl)lysine; Enzyme N6-(dihydrolipoyl)lysine; [Dihydrolipoyllysine-residue acetyltransferase] S-acetyldihydrolipoyllysine

This pathway is Pyruvate metabolism - Arachis hypogaea (peanut).
KEGG pathway ahf00620
Class: Metabolism > Carbohydrate metabolism

Modules complete in this genome:
- C4-dicarboxylic acid cycle, NADP - malic enzyme type (M00172)
- CAM (Crassulacean acid metabolism), dark (M00168)
- Pyruvate oxidation, pyruvate => acetyl-CoA (M00307)
- CAM (Crassulacean acid metabolism), light (M00169)

Related pathways:
- Glycolysis / Gluconeogenesis; Citrate cycle (TCA cycle); Fatty acid biosynthesis; Alanine, aspartate and glutamate metabolism; Glycine, serine and threonine metabolism; Valine, leucine and isoleucine biosynthesis; Lysine biosynthesis; Glyoxylate and dicarboxylate metabolism; Propanoate metabolism; Butanoate metabolism; Nicotinate and nicotinamide metabolism
